Organism: Sequoiadendron giganteum
Source: MapMan bin assignment (PLAZA 5.0)

Modification (16):
SEGI_09585, SEGI_40640, SEGI_05872, SEGI_24950, SEGI_01833, SEGI_33113, SEGI_12556, SEGI_05451, SEGI_38841, SEGI_36656, SEGI_33236, SEGI_16312, SEGI_01566, SEGI_00420, SEGI_22097, SEGI_28443

Activities (4):
SEGI_15541 SEGI_36024 SEGI_02131 SEGI_11490

MapMan bin: Protein homeostasis > ubiquitin-proteasome system > N-degron pathways > Arg/N-degron pathway
Identifier: 19.2.1.2
Parent bin: Protein homeostasis > ubiquitin-proteasome system > N-degron pathways
Child terms with annotated genes: Protein homeostasis > ubiquitin-proteasome system > N-degron pathways > Arg/N-degron pathway > N-terminal modification (16); Protein homeostasis > ubiquitin-proteasome system > N-degron pathways > Arg/N-degron pathway > Arg/N-recognin activities (4)
